A KEGG organism pathway
Organism: Chitinophaga pendula (Prokaryotes > Bacteria > Bacteroidota > Chitinophaga)
Derived from the reference map by orthology, which does not show that the pathway is active here.
Only part of this genome's gene assignments is listed here.

[Reaction sequence 1 (genes listed for only part of it)]
Step 1: GTP => 2,5-Diamino-6-(5-phospho-D-ribosylamino)pyrimidin-4(3H)-one. GTP + 4 H2O <=> Formate + 2,5-Diamino-6-(5-phospho-D-ribosylamino)pyrimidin-4(3H)-one + 2 Orthophosphate (R00425, EC 3.5.4.25). Catalysed by 3,4-dihydroxy 2-butanone 4-phosphate synthase / GTP cyclohydrolase II: KTO58_14750.
Step 2: 2,5-Diamino-6-(5-phospho-D-ribosylamino)pyrimidin-4(3H)-one => 5-Amino-6-(5'-phosphoribosylamino)uracil. 2,5-Diamino-6-(5-phospho-D-ribosylamino)pyrimidin-4(3H)-one + H2O <=> 5-Amino-6-(5'-phosphoribosylamino)uracil + Ammonia (R03459, EC 3.5.4.26). Catalysed by diaminohydroxyphosphoribosylaminopyrimidine deaminase / 5-amino-6-(5-phosphoribosylamino)uracil reductase: ribD (KTO58_02555).
Step 3: 5-Amino-6-(5'-phosphoribosylamino)uracil => 5-Amino-6-(5'-phospho-D-ribitylamino)uracil. 5-Amino-6-(5'-phospho-D-ribitylamino)uracil + NADP+ <=> 5-Amino-6-(5'-phosphoribosylamino)uracil + NADPH + H+ (R03458, EC 1.1.1.193). Catalysed by diaminohydroxyphosphoribosylaminopyrimidine deaminase / 5-amino-6-(5-phosphoribosylamino)uracil reductase: ribD.
Step 4: 5-Amino-6-(5'-phospho-D-ribitylamino)uracil => 5-Amino-6-(1-D-ribitylamino)uracil. Reaction R07280.
Step 5: New starting compound: D-Ribulose 5-phosphate => L-3,4-Dihydroxybutan-2-one 4-phosphate. D-Ribulose 5-phosphate <=> L-3,4-Dihydroxybutan-2-one 4-phosphate + Formate (R07281, EC 4.1.99.12). Catalysed by 3,4-dihydroxy 2-butanone 4-phosphate synthase / GTP cyclohydrolase II: KTO58_14750.
Step 6: 5-Amino-6-(1-D-ribitylamino)uracil + L-3,4-Dihydroxybutan-2-one 4-phosphate => 6,7-Dimethyl-8-(D-ribityl)lumazine. 5-Amino-6-(1-D-ribitylamino)uracil + L-3,4-Dihydroxybutan-2-one 4-phosphate <=> 6,7-Dimethyl-8-(D-ribityl)lumazine + 2 H2O + Orthophosphate (R04457, EC 2.5.1.78). Catalysed by 6,7-dimethyl-8-ribityllumazine synthase: ribH (KTO58_10150).
Step 7: 6,7-Dimethyl-8-(D-ribityl)lumazine => Riboflavin. 2 6,7-Dimethyl-8-(D-ribityl)lumazine <=> Riboflavin + 5-Amino-6-(1-D-ribitylamino)uracil (R00066, EC 2.5.1.9). Catalysed by riboflavin synthase: KTO58_18200.
Step 8: Riboflavin => FMN. ATP + Riboflavin <=> ADP + FMN (R00549, EC 2.7.1.26). Catalysed by riboflavin kinase / FMN adenylyltransferase: KTO58_02320.
Step 9: FMN => FAD. ATP + FMN <=> Diphosphate + FAD (R00161, EC 2.7.7.2). Catalysed by riboflavin kinase / FMN adenylyltransferase: KTO58_02320.

[Further reactions]
Dimethylallyl phosphate + Reduced FMN => Prenylated FMNH2. Dimethylallyl phosphate + Reduced FMN <=> Prenylated FMNH2 + Orthophosphate (R11225, EC 2.5.1.129). Catalysed by flavin prenyltransferase: KTO58_15885.
Dimethylallyl diphosphate => Dimethylallyl phosphate. Dimethylallyl diphosphate + H2O <=> Dimethylallyl phosphate + Orthophosphate (R12896, EC 3.6.1.-). Catalysed by ADP-ribose diphosphatase: KTO58_06370.

The pathway described above: Riboflavin metabolism - Chitinophaga pendula
KEGG pathway chf00740
Class: Metabolism > Metabolism of cofactors and vitamins
